UDP-N-acetyl-alpha-D-glucosamine biosynthesis in Sphingomonas carotinifaciens

Class: Nucleotide-sugar biosynthesis. Proteins placed by automatic annotation (unreviewed entries).

Sub-pathway: UDP-N-acetyl-alpha-D-glucosamine from N-acetyl-alpha-D-glucosamine 1-phosphate
Step 1 of 1: UDP-N-acetylglucosamine diphosphorylase (EC 2.7.7.23); glucosamine-1-phosphate N-acetyltransferase (EC 2.3.1.157). Genes: glmU (SAMN05216557_101178, A0A1G7F075)
  N-acetyl-alpha-D-glucosamine 1-phosphate + UTP + H(+) = UDP-N-acetyl-alpha-D-glucosamine + diphosphate [RHEA:13509]
  alpha-D-glucosamine 1-phosphate + acetyl-CoA = N-acetyl-alpha-D-glucosamine 1-phosphate + CoA + H(+) [RHEA:13725]
